Translation factors in Pantoea ananatis LMG 20103

Genome GCF_000025405.2 (Gammaproteobacteria); 11 of 21 orthologous groups present.

- SUI1, Translation initiation factor 1 (eIF-1/SUI1) (COG0023): PANA_RS10415 (WP_013025924.1, 107 aa)
- TufA, Translation elongation factor EF-Tu, a GTPase (COG0050): PANA_RS18420 (WP_013027471.1, 394 aa)
- Pth, Peptidyl-tRNA hydrolase (COG0193; EC 3.1.1.29): PANA_RS08345 (WP_014606001.1, 195 aa)
  an N-acyl-L-alpha-aminoacyl-tRNA + H2O = an N-acyl-L-amino acid + a tRNA + H(+)
- PrfA, Protein chain release factor RF1 (COG0216): PANA_RS08380 (WP_013025524.1, 360 aa)
- Efp, Translation elongation factor P (EF-P)/translation initiation factor 5A (eIF-5A) (COG0231): PANA_RS02115 (WP_013024304.1, 188 aa), PANA_RS13000 (WP_014594125.1, 190 aa)
- Tsf, Translation elongation factor EF-Ts (COG0264): PANA_RS04080 (WP_013024686.1, 283 aa)
- InfC, Translation initiation factor IF-3 (COG0290): PANA_RS08645 (WP_026020952.1, 183 aa)
- FusA, Translation elongation factor EF-G, a GTPase (COG0480): PANA_RS18425 (WP_013027472.1, 704 aa)
- InfB, Translation initiation factor IF-2, a GTPase (COG0532): PANA_RS02385 (WP_013024353.1, 894 aa)
- PrfB, Protein chain release factor PrfB (COG1186): PANA_RS04190 (WP_013024708.1, 136 aa), PANA_RS15890 (WP_104933680.1, 365 aa)
- PrfC, Peptide chain release factor RF-3 (COG4108): PANA_RS16770 (WP_014594591.1, 528 aa)
Not found in this genome: InfA (COG0361), SUI2 (COG1093), GCD2 (COG1184), eRF1 (COG1503), GCD7 (COG1601), TIF6 (COG1976), EFB1 (COG2092), SelB (COG3276), TEF1 (COG5256), GCD11 (COG5257)
